Organism: Micromonospora eburnea. Proteins placed by automatic annotation (unreviewed entries).

Sub-pathway: pyridoxal 5'-phosphate from pyridoxine 5'-phosphate
Step 1 of 1: pyridoxal 5'-phosphate synthase (EC 1.4.3.5). Genes: pdxH (GA0070604_0427, A0A1C6TRR2)
  pyridoxine 5'-phosphate + O2 = pyridoxal 5'-phosphate + H2O2 [RHEA:15149]
  pyridoxamine 5'-phosphate + O2 + H2O = pyridoxal 5'-phosphate + H2O2 + NH4(+) [RHEA:15817]

Pathway: pyridoxal 5'-phosphate salvage (cofactor metabolism) in Micromonospora eburnea.
